Organism: Enterococcus ureilyticus. Proteins placed by automatic annotation (unreviewed entries).

Member: tRNA-guanosine(34) preQ1 transglycosylase (EC 2.4.2.29). Genes: tgt (BCR24_10675, A0A1E5HFN7)
  7-aminomethyl-7-carbaguanine + guanosine(34) in tRNA = 7-aminomethyl-7-carbaguanosine(34) in tRNA + guanine [RHEA:24104]
Member: S-adenosylmethionine:tRNA ribosyltransferase-isomerase (EC 2.4.99.17). Genes: queA (BCR24_10555, A0A1E5HFM0)
  7-aminomethyl-7-carbaguanosine(34) in tRNA + S-adenosyl-L-methionine = epoxyqueuosine(34) in tRNA + adenine + L-methionine + 2 H(+) [RHEA:32155]
Member: epoxyqueuosine reductase (EC 1.17.99.6). Genes: queH (BCR24_10600, A0A1E5HFQ4)
  epoxyqueuosine(34) in tRNA + AH2 = queuosine(34) in tRNA + A + H2O [RHEA:32159]

Pathway: tRNA-queuosine biosynthesis (trna modification) in Enterococcus ureilyticus.
